EMBL GEMs Bifidobacterium actinocoloniiforme DSM 22766: Purine and Pyrimidine Biosynthesis
Organism: Bifidobacterium actinocoloniiforme DSM 22766
17 reactions and 13 genes.
The model file names no subsystems; reactions are grouped by the subsystem or pathway that their identifiers have in BiGG, VMH, KEGG or MetaCyc, so a group may be only a fragment of its pathway.

reaction | equation | compartment | EC | gene rule | PMID
Aminoimidazole riboside kinase | ATP + Aminoimidazole-riboside → ADP + 5-amino-1-(5-phospho-D-ribosyl)imidazole + H+ | cytosol | - | - | -
Aspartate carbamoyltransferase | L-Aspartate + Carbamoyl phosphate → N-Carbamoyl-L-aspartate + H+ + Phosphate | cytosol | 2.1.3.2 | WP_033504460.1 and WP_033504492.1 | -
Dihydroorotase | (S)-Dihydroorotate + H2O ⇌ N-Carbamoyl-L-aspartate + H+ | cytosol | 3.5.2.3 | WP_081924945.1 | -
CTP synthase (glutamine) | ATP + L-Glutamine + H2O + UTP → ADP + CTP + L-Glutamate + 2 H+ + Phosphate | cytosol | 6.3.4.2 | WP_033503421.1 | -
Dihydroorotic acid (menaquinone-8) | (S)-Dihydroorotate + Menaquinone 8 → Menaquinol 8 + Orotate | cytosol | - | WP_033504457.1 and WP_033504490.1 | -
Orotate phosphoribosyltransferase | Orotidine 5'-phosphate + Diphosphate ⇌ Orotate + 5-Phospho-alpha-D-ribose 1-diphosphate | cytosol | 2.4.2.10 | WP_051905266.1 | -
GMP synthase | ATP + Ammonium + Xanthosine 5'-phosphate → AMP + GMP + 2 H+ + Diphosphate | cytosol | 6.3.5.2 | WP_033504700.1 | -
Guanylate kinase  GMPdATP | DATP + GMP ⇌ DADP + GDP | cytosol | 2.7.4.8 | - | -
GMP reductase | GMP + 2 H+ + NADPH → IMP + NADP+ + Ammonium | cytosol | 1.7.1.7 | WP_033504019.1 | -
Adenylosuccinate synthase | L-Aspartate + GTP + IMP → N6-(1,2-Dicarboxyethyl)-AMP + GDP + 2 H+ + Phosphate | cytosol | 6.3.4.4 | WP_033504941.1 | -
Adenylsuccinate lyase | N6-(1,2-Dicarboxyethyl)-AMP ⇌ AMP + Fumarate | cytosol | 4.3.2.2 | WP_033503746.1 | -
Adenylosuccinate lyase | (S)-2-[5-Amino-1-(5-phospho-D-ribosyl)imidazole-4-carboxamido]succinate ⇌ 5-Amino-1-(5-Phospho-D-ribosyl)imidazole-4-carboxamide + Fumarate | cytosol | 4.3.2.2 | WP_033503746.1 | -
Phosphoribosylaminoimidazolecarboxamide formyltransferase | 10-Formyltetrahydrofolate + 5-Amino-1-(5-Phospho-D-ribosyl)imidazole-4-carboxamide ⇌ 5-Formamido-1-(5-phospho-D-ribosyl)imidazole-4-carboxamide + 5,6,7,8-Tetrahydrofolate | cytosol | 2.1.2.3 | - | -
IMP cyclohydrolase | H2O + IMP ⇌ 5-Formamido-1-(5-phospho-D-ribosyl)imidazole-4-carboxamide | cytosol | 3.5.4.10 | - | -
GMP synthase | ATP + L-Glutamine + H2O + Xanthosine 5'-phosphate → AMP + L-Glutamate + GMP + 2 H+ + Diphosphate | cytosol | 6.3.5.2 | WP_033503333.1 or WP_033504700.1 | -
Orotidine-5'-phosphate decarboxylase | H+ + Orotidine 5'-phosphate → CO2 + UMP | cytosol | 4.1.1.23 | WP_033504458.1 | -
Phosphoribosylaminoimidazolesuccinocarboxamide synthase | 5-amino-1-(5-phospho-D-ribosyl)imidazole-4-carboxylate + L-Aspartate + ATP → (S)-2-[5-Amino-1-(5-phospho-D-ribosyl)imidazole-4-carboxamido]succinate + ADP + H+ + Phosphate | cytosol | 6.3.2.6 | - | -